Gluconeogenesis in Ventosimonas gracilis

Class: Carbohydrate biosynthesis. Proteins placed by automatic annotation (unreviewed entries).

Member: pyruvate, water dikinase (EC 2.7.9.2). Genes: AXE65_05460 (A0A139SNW1)
  pyruvate + ATP + H2O = phosphoenolpyruvate + AMP + phosphate + 2 H(+) [RHEA:11364]
Member: triose-phosphate isomerase (EC 5.3.1.1). Genes: tpiA (AXE65_12310, A0A139SVX2)
  D-glyceraldehyde 3-phosphate = dihydroxyacetone phosphate [RHEA:18585]
Member: phosphoenolpyruvate carboxykinase (ATP) (EC 4.1.1.49). Genes: pckA (AXE65_02635, A0A139SUN1)
  oxaloacetate + ATP = phosphoenolpyruvate + ADP + CO2 [RHEA:18617]
